Thiamine biosynthesis in Aequorivita sublithincola DSM 14238

Genome GCF_000265385.1 (Bacteroidota); 2 of 11 orthologous groups present.

- ThiE, Thiamine monophosphate synthase (COG0352; EC 2.5.1.3): AEQSU_RS13270 (WP_014783385.1, 213 aa)
  (1) 2-[(2R,5Z)-2-carboxy-4-methylthiazol-5(2H)-ylidene]ethyl phosphate + 4-amino-2-methyl-5-(diphosphooxymethyl)pyrimidine + 2 H(+) = thiamine phosphate + CO2 + diphosphate. (2) 2-(2-carboxy-4-methylthiazol-5-yl)ethyl phosphate + 4-amino-2-methyl-5-(diphosphooxymethyl)pyrimidine + 2 H(+) = thiamine phosphate + CO2 + diphosphate. (3) 4-methyl-5-(2-phosphooxyethyl)-thiazole + 4-amino-2-methyl-5-(diphosphooxymethyl)pyrimidine + H(+) = thiamine phosphate + diphosphate
- ThiL, Thiamine monophosphate kinase (COG0611; EC 2.7.4.16): AEQSU_RS07540 (WP_014782269.1, 352 aa)
  thiamine phosphate + ATP = thiamine diphosphate + ADP
Not found in this genome: ThiC (COG0422), ThiD (COG0351), ThiS (COG2104), ThiI (COG0301), ThiG (COG2022), ThiH (COG1060), ThiM (COG2145), ThiN (COG1564), ThiR (COG1992)
